Organism: Oryza sativa Japonica Group
Source: MapMan bin assignment (MapMan store resource 541)

Genes assigned to this bin (1):
- LOC4331440 (endoribonuclease Dicer homolog 1)

MapMan bin: RNA processing > mRNA silencing > miRNA pathway > miRNA biogenesis > DCL1-HYL1 miRNA biogenesis complex > endoribonuclease component DCL1
Identifier: 16.5.2.1.1.1
Parent bin: RNA processing > mRNA silencing > miRNA pathway > miRNA biogenesis > DCL1-HYL1 miRNA biogenesis complex
